# Mismatch repair - Candidatus Nanopelagicus hibericus
KEGG pathway nhi03430
Organism: Candidatus Nanopelagicus hibericus (Prokaryotes > Bacteria > Actinomycetota > Nanopelagicus)
Derived from the reference map by orthology, which does not show that the pathway is active here.
Only part of this genome's gene assignments is listed here.
Class: Genetic Information Processing > Replication and repair

## Genes
* B1s21160_01770: DNA ligase (NAD+) [K01972; EC 6.5.1.2]
* B1s21160_02695: DNA polymerase III subunit epsilon [K02342; EC 2.7.7.7]
* B1s21160_00885: DNA helicase II / ATP-dependent DNA helicase PcrA [K03657; EC 5.6.2.4]
* B1s21160_05150: DNA helicase II / ATP-dependent DNA helicase PcrA [K03657; EC 5.6.2.4]
* B1s21160_05165: DNA helicase II / ATP-dependent DNA helicase PcrA [K03657; EC 5.6.2.4]
